Monobactam biosynthesis - Aquabacterium olei
KEGG pathway aon00261
Organism: Aquabacterium olei (Prokaryotes > Bacteria > Betaproteobacteria > Aquabacterium)
The steps and any description are KEGG's general ones. This genome's genes are matched to them by orthology.
Class: Metabolism > Biosynthesis of other secondary metabolites

[Reactions]
- L-Aspartate => 4-Phospho-L-aspartate. ATP + L-Aspartate <=> ADP + 4-Phospho-L-aspartate (R00480, EC 2.7.2.4). Catalysed by aspartate kinase: DEH84_06620.
- Sulfate => Adenylyl sulfate. ATP + Sulfate <=> Diphosphate + Adenylyl sulfate (R00529, EC 2.7.7.4). Catalysed by sulfate adenylyltransferase subunit 1: DEH84_06455; sulfate adenylyltransferase subunit 2: DEH84_06460.
- Pyruvate + L-Aspartate 4-semialdehyde => (2S,4S)-4-Hydroxy-2,3,4,5-tetrahydrodipicolinate. L-Aspartate 4-semialdehyde + Pyruvate <=> (2S,4S)-4-Hydroxy-2,3,4,5-tetrahydrodipicolinate + H2O (R10147, EC 4.3.3.7). Catalysed by 4-hydroxy-tetrahydrodipicolinate synthase: DEH84_06010.
- (2S,4S)-4-Hydroxy-2,3,4,5-tetrahydrodipicolinate => 2,3,4,5-Tetrahydrodipicolinate. 2,3,4,5-Tetrahydrodipicolinate + NAD+ + H2O <=> (2S,4S)-4-Hydroxy-2,3,4,5-tetrahydrodipicolinate + NADH + H+ (R04198, EC 1.17.1.8). Catalysed by 4-hydroxy-tetrahydrodipicolinate reductase: DEH84_02040.
- (2S,4S)-4-Hydroxy-2,3,4,5-tetrahydrodipicolinate => 2,3,4,5-Tetrahydrodipicolinate. 2,3,4,5-Tetrahydrodipicolinate + NADP+ + H2O <=> (2S,4S)-4-Hydroxy-2,3,4,5-tetrahydrodipicolinate + NADPH + H+ (R04199, EC 1.17.1.8). Catalysed by 4-hydroxy-tetrahydrodipicolinate reductase: DEH84_02040.
- (S)-4-Hydroxymandelate => 4-Hydroxyphenylglyoxylate. (S)-4-Hydroxymandelate + Oxygen <=> 4-Hydroxyphenylglyoxylate + Hydrogen peroxide (R06633, EC 1.1.3.46). Catalysed by 4-hydroxymandelate oxidase: DEH84_01955.

[Other genes on the map]
- asd (DEH84_12220): aspartate-semialdehyde dehydrogenase [K00133; EC 1.2.1.11]
